# Hedgehog signaling pathway - Buteo buteo (common buzzard)
KEGG pathway bbut04340
Organism: Buteo buteo (common buzzard) (Eukaryotes > Animals > Birds > Accipitriformes)
The steps and any description are KEGG's general ones. This genome's genes are matched to them by orthology.
Only part of this genome's gene assignments is listed here.
Class: Environmental Information Processing > Signal transduction

The Hedgehog (Hh) signaling pathway has numerous roles in the control of cell proliferation, tissue patterning, stem cell maintenance and development. The primary cilium is an important center for transduction of the Hedgehog signal in vertebrates. In Hh's absence, the Ptch receptor localizes to the cilium, where it inhibits Smo activation. Gli proteins are phosphorylated by PKA, CKI and GSK3B and partially degraded into truncated Gli repressor form (GliR) that suppresses Hh target gene transcription in the nucleus. In Hh's presence, Ptch disappears from the cilium, and activated Smo contributes to the translocation of the protein complex Gli, Sufu, Kif7 to ciliary tip, where Gli dissociates from the negative regulator Sufu. The production of Gli activator form (GliA) occurs and the increased nuclear accumulation of GliA results in activation transcription of Hh target genes.

Interactions and regulation (reference wiring, genes placed by orthology):
* Key: -> activation, -| inhibition, => induced expression, =| repressed expression, --- binding, -+- dissociation, ..> indirect effect, -/- lost interaction, ... state change.
* PTCH1/PTCH2 -| SMO
* IHH/SHH --- DISP1
* IQCE --- the complex of EFCAB7 + EVC
* the complex of ARRB2/ARRB1 + KIF3A -> GLI1/GLI2/GLI3
* GLI1/GLI2/GLI3 --- SUFU; KIF7
* KIF3A --- ARRB2/ARRB1
* 3',5'-Cyclic AMP -> PRKACB/142029950 [PKA]
* PRKACB/142029950 [PKA] --- CSNK1A1 group (CSNK1A1, CSNK1G3, CSNK1G2, CSNK1G1, CSNK1D); GSK3B
* PRKACB/142029950 [PKA] -> GLI1/GLI2/GLI3 (phosphorylation)
* HHIP -| IHH/SHH
* IHH/SHH -> PTCH1/PTCH2; LRP2/BOC/CDON
* PTCH1/PTCH2 --- LRP2/BOC/CDON
* MEGF8 -| SMO
* MGRN1 -| SMO
* MOSMO -| SMO
* EVC --- SMO
* SMO -| PRKACB/142029950 [PKA]
* SMO --- ARRB2/ARRB1
* GRK3/GRK2 --- CSNK1A1 group
* GRK3/GRK2 -> SMO
* CSNK1A1 group -> SMO (phosphorylation)
* GLI1/GLI2/GLI3 =| GLI1/GLI2/GLI3; PTCH1/PTCH2; HHIP; CCND1/CCND2; BCL2
* CUL1 --- BTRC/FBXW11
* The complex of CUL1 + BTRC/FBXW11 ubiquitinates GLI1/GLI2/GLI3
* SMURF2/SMURF1 ubiquitinates PTCH1/PTCH2
* The complex of CUL3 + SPOPL/SPOP ubiquitinates SUFU
* CUL3 --- SPOPL/SPOP
* The complex of SPOPL/SPOP + CUL3 ubiquitinates GLI1/GLI2/GLI3
* GLI1/GLI2/GLI3 => GLI1/GLI2/GLI3; PTCH1/PTCH2; HHIP; CCND1/CCND2; BCL2

Genes:
* GRK3 (142037121): G protein-coupled receptor kinase 3 isoform X1 [K00910; EC 2.7.11.15]
* GRK2 (142040427): beta-adrenergic receptor kinase 1 [K00910; EC 2.7.11.15]
* BCL2 (142042304): apoptosis regulator Bcl-2 [K02161]
* GSK3B (142033878): glycogen synthase kinase 3 beta [K03083; EC 2.7.11.26]
* CUL1 (142043518): cullin 1 [K03347]
* BTRC (142030301): F-box and WD-40 domain protein 1/11 [K03362]
* FBXW11 (142044537): F-box and WD-40 domain protein 1/11 [K03362]
* CUL3 (142032778): cullin 3 [K03869]
* 142029950: protein kinase A [K04345; EC 2.7.11.11]
* PRKACB (142036105): protein kinase A [K04345; EC 2.7.11.11]
* ARRB2 (142037744): beta-arrestin-2 [K04439]
* ARRB1 (142041458): beta-arrestin-1 [K04439]
* CCND1 (142040400): G1/S-specific cyclin-D1 [K04503]
* SMURF2 (142038680): E3 ubiquitin-protein ligase SMURF2 isoform X1 [K04678; EC 2.3.2.26]
* SMURF1 (142045459): E3 ubiquitin-protein ligase SMURF1 isoform X1 [K04678; EC 2.3.2.26]
* PTCH1 (142027523): patched 1 [K06225]
* SMO (142029672): smoothened [K06226]
* SUFU (142030311): suppressor of fused [K06229]
* GLI3 (142043337): zinc finger protein GLI3 [K06230]
* HHIP (142034400): hedgehog interacting protein [K06231]
* LRP2 (142031300): low density lipoprotein-related protein 2 [K06233]
* CSNK1A1 (142044404): casein kinase 1, alpha [K08957; EC 2.7.11.1]
* CSNK1G3 (142027501): casein kinase 1, gamma [K08958; EC 2.7.11.1]
* CSNK1G2 (142035753): casein kinase 1, gamma [K08958; EC 2.7.11.1]
* CSNK1G1 (142039258): casein kinase 1, gamma [K08958; EC 2.7.11.1]
* CSNK1D (142038573): casein kinase 1, delta [K08959; EC 2.7.11.1]
* CCND2 (142042117): G1/S-specific cyclin-D2 [K10151]
* KIF3A (142044534): kinesin family member 3A [K10394]
* SPOPL (142031461): speckle-type POZ protein [K10523]
* SPOP (142034686): speckle-type POZ protein [K10523]
* MGRN1 (142045613): E3 ubiquitin-protein ligase MGRN1 [K10604; EC 2.3.2.27]
* PTCH2 (142036156): patched 2 [K11101]
* SHH (142028597): sonic hedgehog [K11988]
* IHH (142031653): indian hedgehog [K11989]
* GLI1 (142041116): zinc finger protein GLI1 [K16797]
* GLI2 (142031393): zinc finger protein GLI2 [K16798]
* KIF7 (142039009): kinesin family member 7 [K18806]
* EVC (142028920): ellis van creveld syndrome protein 1 [K19605]
* BOC (142033846): brother of CDO [K20020]
* CDON (142034177): cell adhesion molecule-related/down-regulated by oncogenes [K20033]
* MOSMO (142045430): modulator of smoothened protein [K23663]
* MEGF8 (142026011): multipile epidermal growth factor-like domains protein 8 [K23664]
* EFCAB7 (142035289): EF-hand calcium-binding domain-containing protein 7 [K23852]
* IQCE (142045245): IQ domain-contaning protein E [K24677]
* HHATL (142038653): protein-cysteine N-palmitoyltransferase HHAT-like protein [K24679]
* DISP1 (142037894): protein dispatched 1 [K24680]
